A KEGG organism pathway
Organism: Cellulosimicrobium cellulans (Prokaryotes > Bacteria > Actinomycetota > Cellulosimicrobium)
The steps and any description are KEGG's general ones. This genome's genes are matched to them by orthology.

[Reactions]
* L-Tyrosine => L-Tyrosyl-tRNA(Tyr). ATP + L-Tyrosine + tRNA(Tyr) <=> AMP + Diphosphate + L-Tyrosyl-tRNA(Tyr) (R02918, EC 6.1.1.1). Catalysed by tyrosyl-tRNA synthetase: CBR64_17200.
* L-Alanine => L-Alanyl-tRNA. ATP + L-Alanine + tRNA(Ala) <=> AMP + Diphosphate + L-Alanyl-tRNA (R03038, EC 6.1.1.7). Catalysed by alanyl-tRNA synthetase: CBR64_18145, CBR64_05160.
* L-Arginine => L-Arginyl-tRNA(Arg). ATP + L-Arginine + tRNA(Arg) <=> AMP + Diphosphate + L-Arginyl-tRNA(Arg) (R03646, EC 6.1.1.19). Catalysed by arginyl-tRNA synthetase: CBR64_02015.
* L-Aspartate => L-Aspartyl-tRNA(Asn). ATP + L-Aspartate + tRNA(Asn) <=> AMP + Diphosphate + L-Aspartyl-tRNA(Asn) (R03647, EC 6.1.1.23). Catalysed by nondiscriminating aspartyl-tRNA synthetase: CBR64_09435.
* L-Asparaginyl-tRNA(Asn) => L-Aspartyl-tRNA(Asn). L-Asparaginyl-tRNA(Asn) + L-Glutamate + Orthophosphate + ADP <=> L-Aspartyl-tRNA(Asn) + L-Glutamine + ATP + H2O (R04212, EC 6.3.5.6). Catalysed by aspartyl-tRNA(Asn)/glutamyl-tRNA(Gln) amidotransferase subunit A: CBR64_01425; aspartyl-tRNA(Asn)/glutamyl-tRNA(Gln) amidotransferase subunit B: CBR64_01420; aspartyl-tRNA(Asn)/glutamyl-tRNA(Gln) amidotransferase subunit C: CBR64_01430.
* L-Cysteine => L-Cysteinyl-tRNA(Cys). ATP + L-Cysteine + tRNA(Cys) <=> AMP + Diphosphate + L-Cysteinyl-tRNA(Cys) (R03650, EC 6.1.1.16). Catalysed by cysteinyl-tRNA synthetase: CBR64_03930.
* Glutaminyl-tRNA => L-Glutamyl-tRNA(Gln). Glutaminyl-tRNA + L-Glutamate + Orthophosphate + ADP <=> L-Glutamyl-tRNA(Gln) + L-Glutamine + ATP + H2O (R03905, EC 6.3.5.7). Catalysed by aspartyl-tRNA(Asn)/glutamyl-tRNA(Gln) amidotransferase subunit A: CBR64_01425; aspartyl-tRNA(Asn)/glutamyl-tRNA(Gln) amidotransferase subunit B: CBR64_01420; aspartyl-tRNA(Asn)/glutamyl-tRNA(Gln) amidotransferase subunit C: CBR64_01430.
* Glycine => Glycyl-tRNA(Gly). ATP + Glycine + tRNA(Gly) <=> AMP + Diphosphate + Glycyl-tRNA(Gly) (R03654, EC 6.1.1.14). Catalysed by glycyl-tRNA synthetase: CBR64_00240.
* L-Histidine => L-Histidyl-tRNA(His). ATP + L-Histidine + tRNA(His) <=> AMP + Diphosphate + L-Histidyl-tRNA(His) (R03655, EC 6.1.1.21). Catalysed by histidyl-tRNA synthetase: CBR64_18065.
* L-Isoleucine => L-Isoleucyl-tRNA(Ile). ATP + L-Isoleucine + tRNA(Ile) <=> AMP + Diphosphate + L-Isoleucyl-tRNA(Ile) (R03656, EC 6.1.1.5). Catalysed by isoleucyl-tRNA synthetase: CBR64_16225.
* L-Leucine => L-Leucyl-tRNA. ATP + L-Leucine + tRNA(Leu) <=> AMP + Diphosphate + L-Leucyl-tRNA (R03657, EC 6.1.1.4). Catalysed by leucyl-tRNA synthetase: CBR64_00455, CBR64_01010.
* L-Lysine => L-Lysyl-tRNA. ATP + L-Lysine + tRNA(Lys) <=> AMP + Diphosphate + L-Lysyl-tRNA (R03658, EC 6.1.1.6). Catalysed by lysyl-tRNA synthetase, class II: CBR64_09290, CBR64_04045, CBR64_09150.
* L-Methionine => L-Methionyl-tRNA. ATP + L-Methionine + tRNA(Met) <=> AMP + Diphosphate + L-Methionyl-tRNA (R03659, EC 6.1.1.10). Catalysed by methionyl-tRNA synthetase: CBR64_03410.
* L-Methionyl-tRNA + 10-Formyltetrahydrofolate <=> Tetrahydrofolate + N-Formylmethionyl-tRNA (R03940, EC 2.1.2.9). Catalysed by methionyl-tRNA formyltransferase: CBR64_18290.
* L-Phenylalanine => L-Phenylalanyl-tRNA(Phe). ATP + L-Phenylalanine + tRNA(Phe) <=> AMP + Diphosphate + L-Phenylalanyl-tRNA(Phe) (R03660, EC 6.1.1.20). Catalysed by phenylalanyl-tRNA synthetase alpha chain: CBR64_17095; phenylalanyl-tRNA synthetase beta chain: CBR64_17100.
* L-Proline => L-Prolyl-tRNA(Pro). ATP + L-Proline + tRNA(Pro) <=> AMP + Diphosphate + L-Prolyl-tRNA(Pro) (R03661, EC 6.1.1.15). Catalysed by prolyl-tRNA synthetase: CBR64_16440.
* L-Serine => L-Seryl-tRNA(Ser). ATP + L-Serine + tRNA(Ser) <=> AMP + Diphosphate + L-Seryl-tRNA(Ser) (R03662, EC 6.1.1.11). Catalysed by seryl-tRNA synthetase: CBR64_10425.
* L-Threonine => L-Threonyl-tRNA(Thr). ATP + L-Threonine + tRNA(Thr) <=> AMP + Diphosphate + L-Threonyl-tRNA(Thr) (R03663, EC 6.1.1.3). Catalysed by threonyl-tRNA synthetase: CBR64_17940.
* L-Tryptophan => L-Tryptophanyl-tRNA(Trp). ATP + L-Tryptophan + tRNA(Trp) <=> AMP + Diphosphate + L-Tryptophanyl-tRNA(Trp) (R03664, EC 6.1.1.2). Catalysed by tryptophanyl-tRNA synthetase: CBR64_15095, CBR64_12655.
* L-Valine => L-Valyl-tRNA(Val). ATP + L-Valine + tRNA(Val) <=> AMP + Diphosphate + L-Valyl-tRNA(Val) (R03665, EC 6.1.1.9). Catalysed by valyl-tRNA synthetase: CBR64_16100.
* L-Aspartate => L-Aspartyl-tRNA(Asp). tRNA(Asp) + L-Aspartate + ATP <=> L-Aspartyl-tRNA(Asp) + Diphosphate + AMP (R05577, EC 6.1.1.12, 6.1.1.23). Catalysed by aspartyl-tRNA synthetase: CBR64_18115; nondiscriminating aspartyl-tRNA synthetase: CBR64_09435.
* L-Glutamate => L-Glutamyl-tRNA(Glu). tRNA(Glu) + L-Glutamate + ATP <=> L-Glutamyl-tRNA(Glu) + Diphosphate + AMP (R05578, EC 6.1.1.17). Catalysed by glutamyl-tRNA synthetase: CBR64_01085.
* L-Serine => L-Seryl-tRNA(Sec). ATP + L-Serine + tRNA(Sec) <=> AMP + Diphosphate + L-Seryl-tRNA(Sec) (R08218, EC 6.1.1.11). Catalysed by seryl-tRNA synthetase: CBR64_10425.

[Other genes on the map]
* CBR64_07700: tRNA-Ala [K14218]
* CBR64_03480: tRNA-Ala [K14218]
* CBR64_00730: tRNA-Ala [K14218]
* CBR64_15860: tRNA-Arg [K14219]
* CBR64_10550: tRNA-Arg [K14219]
* CBR64_02020: tRNA-Arg [K14219]
* CBR64_03550: tRNA-Arg [K14219]
* CBR64_19770: tRNA-Arg [K14219]
* CBR64_20840: tRNA-Asn [K14220]
* CBR64_11415: tRNA-Asp [K14221]
* CBR64_17715: tRNA-Cys [K14222]
* CBR64_17730: tRNA-Cys [K14222]
* CBR64_03245: tRNA-Gln [K14223]
* CBR64_01055: tRNA-Gln [K14223]
* CBR64_01050: tRNA-Glu [K14224]
* CBR64_11420: tRNA-Glu [K14224]
* CBR64_17735: tRNA-Gly [K14225]
* CBR64_16050: tRNA-Gly [K14225]
* CBR64_10675: tRNA-Gly [K14225]
* CBR64_17720: tRNA-Gly [K14225]
* CBR64_15745: tRNA-His [K14226]
* CBR64_07695: tRNA-Ile [K14227]
* CBR64_07780: tRNA-Leu [K14228]
* CBR64_19525: tRNA-Leu [K14228]
* CBR64_19260: tRNA-Leu [K14228]
* CBR64_03020: tRNA-Leu [K14228]
* CBR64_15640: tRNA-Leu [K14228]
* CBR64_15655: tRNA-Lys [K14229]
* CBR64_11570: tRNA-Lys [K14229]
* CBR64_15660: tRNA-Lys [K14229]
* CBR64_14460: tRNA-Met [K14230]
* CBR64_13280: tRNA-Met [K14230]
* CBR64_20825: tRNA-Met [K14230]
* CBR64_11410: tRNA-Phe [K14231]
* CBR64_18935: tRNA-Pro [K14232]
* CBR64_04540: tRNA-Pro [K14232]
* CBR64_16055: tRNA-Pro [K14232]
* CBR64_05065: tRNA-Ser [K14233]
* CBR64_04820: tRNA-Ser [K14233]
* CBR64_10535: tRNA-Ser [K14233]
* CBR64_10510: tRNA-Ser [K14233]
* CBR64_03880: tRNA-Thr [K14234]
* CBR64_13275: tRNA-Thr [K14234]
* CBR64_12015: tRNA-Thr [K14234]
* CBR64_13390: tRNA-Trp [K14235]
* CBR64_13270: tRNA-Tyr [K14236]
* CBR64_17725: tRNA-Val [K14237]
* CBR64_17710: tRNA-Val [K14237]
* CBR64_17750: tRNA-Val [K14237]
* CBR64_20745: tRNA-Val [K14237]

Name of this pathway: Aminoacyl-tRNA biosynthesis - Cellulosimicrobium cellulans
KEGG pathway cceu00970
Class: Genetic Information Processing > Translation
